Organism: Vanrija humicola. Proteins placed by automatic annotation (unreviewed entries).

Sub-pathway: dUMP from dCTP (dUTP route)
Step 2 of 2: dUTP diphosphatase (EC 3.6.1.23). Genes: VHUM_02192 (A0A7D8V023), VHUM_01897 (A0A7D8V2H7)
  dUTP + H2O = dUMP + diphosphate + H(+) [RHEA:10248]

Pathway: dUMP biosynthesis (pyrimidine metabolism) in Vanrija humicola.
